Organism: Methylobacterium haplocladii. Proteins placed by automatic annotation (unreviewed entries).

Member: lipid IVA 3-deoxy-D-manno-octulosonic acid transferase (EC 2.4.99.12). Genes: kdtA (MHA02_12640, A0A512IMD5)
  lipid IVA (E. coli) + CMP-3-deoxy-beta-D-manno-octulosonate = alpha-Kdo-(2->6)-lipid IVA (E. coli) + CMP + H(+) [RHEA:28066]

Pathway: LPS core biosynthesis (bacterial outer membrane biogenesis) in Methylobacterium haplocladii.
